A KEGG organism pathway
Organism: Melitaea cinxia (Glanville fritillary) (Eukaryotes > Animals > Insects > Lepidoptera)
Derived from the reference map by orthology, which does not show that the pathway is active here.

Reaction sequence 1:
(1) L-Methionine => S-Adenosyl-L-methionine. Orthophosphate + Diphosphate + S-Adenosyl-L-methionine <=> ATP + L-Methionine + H2O (R00177, EC 2.5.1.6). Catalysed by S-adenosylmethionine synthetase: Sam-S (123655375).
(2) S-Adenosyl-L-methionine => S-Adenosyl-L-homocysteine. S-Adenosyl-L-methionine + DNA cytosine <=> S-Adenosyl-L-homocysteine + 5-Methylcytosine in DNA (R04858, EC 2.1.1.37). Catalysed by DNA (cytosine-5)-methyltransferase 1: Dnmt1 (123656131).
(3) S-Adenosyl-L-homocysteine => L-Homocysteine. S-Adenosyl-L-homocysteine + H2O <=> Adenosine + L-Homocysteine (R00192, EC 3.13.2.1). Catalysed by adenosylhomocysteinase: AhcyL1 (123667943), Ahcy (123669498).
(4) L-Serine + L-Homocysteine => L-Cystathionine. L-Serine + L-Homocysteine <=> L-Cystathionine + H2O (R01290, EC 4.2.1.22). Catalysed by cystathionine beta-synthase: 123662033, 123662482.

Reaction sequence 2 (genes listed for only part of it):
(1) L-Methionine => S-Adenosyl-L-methionine. Reaction R00177 (Sam-S), as in step 1 of reaction sequence 1.
(2) S-Adenosyl-L-methionine => S-Adenosylmethioninamine. S-Adenosyl-L-methionine + H+ <=> S-Adenosylmethioninamine + CO2 (R00178, EC 4.1.1.50). Catalysed by S-adenosylmethionine decarboxylase: SamDC (123660515).
(3) S-Adenosylmethioninamine => 5'-Methylthioadenosine. S-Adenosylmethioninamine + Putrescine <=> 5'-Methylthioadenosine + Spermidine (R01920, EC 2.5.1.16). Catalysed by spermidine synthase: SpdS (123655920).
(4) 5'-Methylthioadenosine => 5-Methylthio-D-ribose. Reaction R01401. No gene is listed for this step.
(5) 5-Methylthio-D-ribose => S-Methyl-5-thio-D-ribose 1-phosphate. Reaction R04143. No gene is listed for this step.
Alternative to steps 4-5: 5'-Methylthioadenosine => S-Methyl-5-thio-D-ribose 1-phosphate. 5'-Methylthioadenosine + Orthophosphate <=> Adenine + S-Methyl-5-thio-D-ribose 1-phosphate (R01402, EC 2.4.2.28). Catalysed by 5'-methylthioadenosine phosphorylase: Mtap (123664473).
(6) S-Methyl-5-thio-D-ribose 1-phosphate <=> S-Methyl-5-thio-D-ribulose 1-phosphate (R04420, EC 5.3.1.23). Catalysed by methylthioribose-1-phosphate isomerase: 123654957.
(7) S-Methyl-5-thio-D-ribulose 1-phosphate => 2,3-Diketo-5-methylthiopentyl-1-phosphate. S-Methyl-5-thio-D-ribulose 1-phosphate <=> 2,3-Diketo-5-methylthiopentyl-1-phosphate + H2O (R07392, EC 4.2.1.109). Catalysed by methylthioribulose-1-phosphate dehydratase: 123658437.
(8) 2,3-Diketo-5-methylthiopentyl-1-phosphate => 2-Hydroxy-3-keto-5-methylthiopentenyl-1-phosphate. Reaction R07393. No gene is listed for this step.
(9) 2-Hydroxy-3-keto-5-methylthiopentenyl-1-phosphate => 1,2-Dihydroxy-5-(methylthio)pent-1-en-3-one. Reaction R07394. No gene is listed for this step.
(10) 1,2-Dihydroxy-5-(methylthio)pent-1-en-3-one => 4-Methylthio-2-oxobutanoic acid. 1,2-Dihydroxy-5-(methylthio)pent-1-en-3-one + Oxygen <=> 4-Methylthio-2-oxobutanoic acid + Formate (R07364, EC 1.13.11.54). Catalysed by 1,2-dihydroxy-3-keto-5-methylthiopentene dioxygenase: Adi1 (123658095).
(11) 4-Methylthio-2-oxobutanoic acid => L-Methionine. 4-Methylthio-2-oxobutanoic acid + L-Glutamate <=> L-Methionine + 2-Oxoglutarate (R07396, EC 2.6.1.5). Catalysed by tyrosine aminotransferase: Tat (123669524).

Further reactions:
L-Cystathionine => L-Homocysteine. L-Cystathionine + H2O <=> L-Homocysteine + Ammonia + Pyruvate (R01286, EC 4.4.1.13). Catalysed by kynurenine---oxoglutarate transaminase / cysteine-S-conjugate beta-lyase / glutamine---phenylpyruvate transaminase: Kyat (123661066).
L-Cystathionine <=> L-Cysteine. L-Cystathionine + H2O <=> L-Cysteine + Ammonia + 2-Oxobutanoate (R01001, EC 4.4.1.1). Catalysed by cystathionine gamma-lyase: Cth (123669968).
S-Adenosyl-L-methionine => S-Adenosyl-L-homocysteine. S-Adenosyl-L-methionine + Glycine <=> S-Adenosyl-L-homocysteine + Sarcosine (R00367, EC 2.1.1.20). Catalysed by glycine N-methyltransferase: 123669973.
S-Adenosylmethioninamine => 5'-Methylthioadenosine. S-Adenosylmethioninamine + Spermidine <=> 5'-Methylthioadenosine + Spermine (R02869, EC 2.5.1.22). Catalysed by spermine synthase: Sms (123654176).
1,2-Dihydroxy-5-(methylthio)pent-1-en-3-one => 3-(Methylthio)propanoate. 1,2-Dihydroxy-5-(methylthio)pent-1-en-3-one + Oxygen <=> 3-(Methylthio)propanoate + Formate + CO (R07363, EC 1.13.11.53). Catalysed by 1,2-dihydroxy-3-keto-5-methylthiopentene dioxygenase: Adi1.
L-Homocysteine => L-Methionine. S-Methyl-L-methionine + L-Homocysteine <=> 2 L-Methionine (R11063, EC 2.1.1.10). Catalysed by homocysteine S-methyltransferase: 123669159.
2-Oxobutanoate <=> (S)-2-Aminobutanoate. (S)-2-Aminobutanoate + 2-Oxoglutarate <=> 2-Oxobutanoate + L-Glutamate (R10991, EC 2.6.1.42). Catalysed by branched-chain amino acid aminotransferase: Bcat (123670401).
(S)-2-Aminobutanoate => gamma-L-Glutamyl-L-2-aminobutyrate. ATP + L-Glutamate + (S)-2-Aminobutanoate <=> ADP + Orthophosphate + gamma-L-Glutamyl-L-2-aminobutyrate (R10993, EC 6.3.2.2). Catalysed by glutamate---cysteine ligase catalytic subunit: Gclc (123664142); glutamate---cysteine ligase regulatory subunit: Gclm (123665553).
gamma-L-Glutamyl-L-2-aminobutyrate => Ophthalmate. ATP + gamma-L-Glutamyl-L-2-aminobutyrate + Glycine <=> ADP + Orthophosphate + Ophthalmate (R10994, EC 6.3.2.3). Catalysed by glutathione synthase: 123665634.
2-Oxobutanoate <=> (S)-2-Aminobutanoate. L-Alanine + 2-Oxobutanoate <=> Pyruvate + (S)-2-Aminobutanoate (R10992, EC 2.6.1.44). Catalysed by alanine-glyoxylate transaminase / (R)-3-amino-2-methylpropionate-pyruvate transaminase: 123659963.
L-Cysteine <=> Pyruvate. L-Cysteine + H2O <=> Hydrogen sulfide + Pyruvate + Ammonia (R00782, EC 4.4.1.1, 4.4.1.13). Catalysed by kynurenine---oxoglutarate transaminase / cysteine-S-conjugate beta-lyase / glutamine---phenylpyruvate transaminase: Kyat; cystathionine gamma-lyase: Cth.
L-Cysteine => 3-Sulfino-L-alanine. L-Cysteine + Oxygen <=> 3-Sulfino-L-alanine (R00893, EC 1.13.11.20). Catalysed by cysteine dioxygenase: 123667875.
3-Sulfino-L-alanine => 3-Sulfinylpyruvate. 3-Sulfino-L-alanine + 2-Oxoglutarate <=> 3-Sulfinylpyruvate + L-Glutamate (R02619, EC 2.6.1.1). Catalysed by aspartate aminotransferase, cytoplasmic: Got1 (123663091); aspartate aminotransferase, mitochondrial: Got2 (123669540).
Mercaptopyruvate => 3-Mercaptolactate. 3-Mercaptolactate + NAD+ <=> Mercaptopyruvate + NADH + H+ (R03104, EC 1.1.1.27). Catalysed by L-lactate dehydrogenase: Ldh (123668749).
L-Cysteine <=> Mercaptopyruvate. L-Cysteine + 2-Oxoglutarate <=> Mercaptopyruvate + Glutamate (R00896, EC 2.6.1.1). Catalysed by aspartate aminotransferase, cytoplasmic: Got1; aspartate aminotransferase, mitochondrial: Got2.
L-Cysteate <=> 3-Sulfopyruvate. L-Cysteate + 2-Oxoglutarate <=> 3-Sulfopyruvate + L-Glutamate (R02433, EC 2.6.1.1). Catalysed by aspartate aminotransferase, cytoplasmic: Got1; aspartate aminotransferase, mitochondrial: Got2.
L-Cystine => Thiocysteine. L-Cystine + H2O <=> Pyruvate + Ammonia + Thiocysteine (R02408, EC 4.4.1.1, 4.4.1.13). Catalysed by kynurenine---oxoglutarate transaminase / cysteine-S-conjugate beta-lyase / glutamine---phenylpyruvate transaminase: Kyat; cystathionine gamma-lyase: Cth.
O-Phospho-L-serine <=> 3-Phosphonooxypyruvate. O-Phospho-L-serine + 2-Oxoglutarate <=> 3-Phosphonooxypyruvate + L-Glutamate (R04173, EC 2.6.1.52). Catalysed by phosphoserine aminotransferase: Psat1 (123655339).
3-Phosphonooxypyruvate <=> 3-Phospho-D-glycerate. 3-Phospho-D-glycerate + NAD+ <=> 3-Phosphonooxypyruvate + NADH + H+ (R01513, EC 1.1.1.95). Catalysed by D-3-phosphoglycerate dehydrogenase / 2-oxoglutarate reductase: 123669049.
(2R)-3-Sulfolactate <=> 3-Sulfopyruvate. (2R)-3-Sulfolactate + NAD+ <=> 3-Sulfopyruvate + NADH + H+ (R07136, EC 1.1.1.37). Catalysed by malate dehydrogenase: Mdh1 (123655988); malate dehydrogenase: 123655889, 123656440, Mdh2 (123663187), 123670274, 123670275.

Compounds on the reference map, across all species:
S-Adenosyl-L-methionine; S-Adenosyl-L-homocysteine; Pyruvate; L-Alanine; L-Aspartate; Glutathione; Sulfate; L-Serine; L-Methionine; Sulfite; L-Cysteine; 2-Oxobutanoate; L-Homocysteine; 5'-Methylthioadenosine; 3-Phospho-D-glycerate; L-Homoserine; Hydrogen sulfide; Methanethiol; L-Aspartate 4-semialdehyde; L-Cystine; L-Cysteate; 3-Sulfino-L-alanine; D-Cysteine; Mercaptopyruvate; O-Acetyl-L-serine; O-Phospho-L-serine; O-Acetyl-L-homoserine; O-Succinyl-L-homoserine; S-Adenosylmethioninamine; 4-Methylthio-2-oxobutanoic acid; 1-Aminocyclopropane-1-carboxylate; L-Homocystine; Thiocysteine; Dehydroalanine; L-Cystathionine; (S)-2-Aminobutanoate; L-Methionine S-oxide; 4-Phospho-L-aspartate; 5-Methylthio-D-ribose; N-Formylmethionine; 3-Phosphonooxypyruvate; S-Inosyl-L-homocysteine; S-Ribosyl-L-homocysteine; S-Methyl-5-thio-D-ribose 1-phosphate; S-Methyl-5-thio-D-ribulose 1-phosphate; Nicotianamine; Aminoacyl-L-methionine; S-Glutathionyl-L-cysteine; 3-Sulfinylpyruvate; 3-Sulfopyruvate; 3-Mercaptolactate; S-Sulfo-L-cysteine; Ethylene; 3-(Methylthio)propanoate; Sulfur dioxide; 1-Deoxy-D-xylulose 5-phosphate; HSO3-; (S)-3-Sulfolactate; (2R)-3-Sulfolactate; 1,2-Dihydroxy-5-(methylthio)pent-1-en-3-one; 2,3-Diketo-5-methylthiopentyl-1-phosphate; 2-Hydroxy-3-keto-5-methylthiopentenyl-1-phosphate; N-Acyl-L-homoserine lactone; 5'-S-Methyl-5'-thioinosine; gamma-L-Glutamyl-L-2-aminobutyrate; Ophthalmate; S-Methyl-1-thio-D-xylulose 5-phosphate

Name of this pathway: Cysteine and methionine metabolism - Melitaea cinxia (Glanville fritillary)
KEGG pathway mcix00270
Class: Metabolism > Amino acid metabolism

Cysteine and methionine are sulfur-containing amino acids. Cysteine is synthesized from serine through different pathways in different organism groups. In bacteria and plants, cysteine is converted from serine (via acetylserine) by transfer of hydrogen sulfide. In animals, methionine-derived homocysteine is used as sulfur source and its condensation product with serine (cystathionine) is converted to cysteine. Cysteine is metabolized to pyruvate in multiple routes. Methionine is an essential amino acid, which animals cannot synthesize. In bacteria and plants, methionine is synthesized from aspartate. S-Adenosylmethionine (SAM), synthesized from methionine and ATP, is a methyl group donor in many important transfer reactions including DNA methylation for regulation of gene expression. SAM may also be used to regenerate methionine in the methionine salvage pathway.

Modules complete in this genome:
Methionine degradation (M00035)
Cysteine biosynthesis, homocysteine + serine => cysteine (M00338)

Related pathways:
Glycolysis / Gluconeogenesis; Alanine, aspartate and glutamate metabolism; Glycine, serine and threonine metabolism; Valine, leucine and isoleucine biosynthesis; Taurine and hypotaurine metabolism; Glutathione metabolism; Pyruvate metabolism; Propanoate metabolism; Pantothenate and CoA biosynthesis; Terpenoid backbone biosynthesis; Sulfur metabolism
